# RNA degradation - Pseudoxanthomonas japonensis
KEGG pathway pjp03018
Organism: Pseudoxanthomonas japonensis (Prokaryotes > Bacteria > other Gammaproteobacteria > Pseudoxanthomonas)
Genes are placed on KEGG's reference pathway by orthology. The organism may not use every step.
Only part of this genome's gene assignments is listed here.
Class: Genetic Information Processing > Folding, sorting and degradation

[Genes]
ppk1 (LAG73_10655): polyphosphate kinase 1 [K00937; EC 2.7.4.1]
pnp (LAG73_05230): polyribonucleotide nucleotidyltransferase [K00962; EC 2.7.7.8]
pcnB (LAG73_04860): polynucleotide adenylyltransferase PcnB [K00970; EC 2.7.7.19]
eno (LAG73_11700): phosphopyruvate hydratase [K01689; EC 4.2.1.11]
rho (LAG73_16630): transcription termination factor Rho [K03628]
recQ (LAG73_13370): DNA helicase RecQ [K03654; EC 5.6.2.4]
hfq (LAG73_11610): host factor-I protein [K03666]
rhlB (LAG73_16620): ATP-dependent RNA helicase RhlB [K03732; EC 5.6.2.7]
dnaK (LAG73_06690): molecular chaperone DnaK [K04043]
groL (LAG73_00805): chaperonin GroEL [K04077; EC 5.6.1.7]
LAG73_12075: DEAD/DEAH box helicase [K05592; EC 5.6.2.7]
LAG73_08510: Rne/Rng family ribonuclease [K08300; EC 3.1.26.12]
rnr (LAG73_04140): ribonuclease R [K12573; EC 3.1.13.1]
ppk2 (LAG73_12775): polyphosphate kinase 2 [K22468; EC 2.7.4.34]
